Selenocysteinyl-tRNA(Sec) biosynthesis in Sapajus apella

Class: Aminoacyl-tRNA biosynthesis. Proteins placed by automatic annotation (unreviewed entries).

Sub-pathway: L-seryl-tRNA(Sec) from L-serine and tRNA(Sec)
Step 1 of 1: serine--tRNA ligase (EC 6.1.1.11). Genes: SARS2 (A0A6J3FGB6), SARS1 (A0A6J3FJG8)
  tRNA(Ser) + L-serine + ATP = L-seryl-tRNA(Ser) + AMP + diphosphate + H(+) [RHEA:12292]
  tRNA(Sec) + L-serine + ATP = L-seryl-tRNA(Sec) + AMP + diphosphate + H(+) [RHEA:42580]
Step 1 of 1: serine--tRNA ligase (EC 6.1.1.11). Genes: SARS2 (A0A6J3FGB3)
  tRNA(Sec) + L-serine + ATP = L-seryl-tRNA(Sec) + AMP + diphosphate + H(+) [RHEA:42580]
  tRNA(Ser) + L-serine + ATP = L-seryl-tRNA(Ser) + AMP + diphosphate + H(+) [RHEA:12292]

Sub-pathway: selenocysteinyl-tRNA(Sec) from L-seryl-tRNA(Sec) (archaeal/eukaryal route)
Step 2 of 2: O-phospho-L-seryl-tRNA(Sec):L-selenocysteinyl-tRNA synthase (EC 2.9.1.2). Genes: SEPSECS (A0A6J3HFW8)
  O-phospho-L-seryl-tRNA(Sec) + selenophosphate + H2O = L-selenocysteinyl-tRNA(Sec) + 2 phosphate [RHEA:25041]
